Organism: Aureococcus anophagefferens. Proteins placed by automatic annotation (unreviewed entries).

Sub-pathway: NAD(+) from deamido-NAD(+) (L-Gln route)
Step 1 of 1: NAD(+) synthase (glutamine-hydrolyzing) (EC 6.3.5.1). Genes: NADE (AURANDRAFT_55011, F0YJ98)
  deamido-NAD(+) + L-glutamine + ATP + H2O = L-glutamate + AMP + diphosphate + NAD(+) + H(+) [RHEA:24384]

Sub-pathway: nicotinamide D-ribonucleotide from 5-phospho-alpha-D-ribose 1-diphosphate and nicotinamide
Step 1 of 1: nicotinamide phosphoribosyltransferase (EC 2.4.2.12). Genes: AURANDRAFT_29036 (F0YE95), AURANDRAFT_39495 (F0YQQ0)
  beta-nicotinamide D-ribonucleotide + diphosphate = 5-phospho-alpha-D-ribose 1-diphosphate + nicotinamide + H(+) [RHEA:16149]

Sub-pathway: nicotinate D-ribonucleotide from nicotinate
Step 1 of 1: nicotinate phosphoribosyltransferase (EC 6.3.4.21). Genes: AURANDRAFT_70017 (F0XVG4)
  5-phospho-alpha-D-ribose 1-diphosphate + nicotinate + ATP + H2O = nicotinate beta-D-ribonucleotide + ADP + phosphate + diphosphate [RHEA:36163]

Sub-pathway: quinolinate from L-kynurenine
Step 2 of 3: kynureninase (EC 3.7.1.3). Genes: KYNU (AURANDRAFT_33803, F0YMP1)
  L-kynurenine + H2O = anthranilate + L-alanine + H(+) [RHEA:16813]
  3-hydroxy-L-kynurenine + H2O = 3-hydroxyanthranilate + L-alanine + H(+) [RHEA:25143]

Sub-pathway: nicotinate D-ribonucleotide from quinolinate
Step 1 of 1: nicotinate-nucleotide diphosphorylase (carboxylating) (EC 2.4.2.19). Genes: AURANDRAFT_28722 (F0YDX6)
  nicotinate beta-D-ribonucleotide + CO2 + diphosphate = quinolinate + 5-phospho-alpha-D-ribose 1-diphosphate + 2 H(+) [RHEA:12733]

Pathway: NAD(+) biosynthesis (cofactor biosynthesis) in Aureococcus anophagefferens.
